# sema6a
Organism: Xenopus tropicalis

Receptors in cell-cell communication lists:
- plxna2: listed by ConnectomeDB2025; inferred from the human pair; PMID 18327254, 25335892
- plxna4: listed by ConnectomeDB2025; inferred from the human pair; PMID 15814794, 20606624